N(7)-methylguanine-tRNA biosynthesis in Thermomonas brevis

Class: tRNA modification. Proteins placed by automatic annotation (unreviewed entries).

Member: tRNA (guanine(46)-N(7))-methyltransferase (EC 2.1.1.33). Genes: trmB (H9L17_11390, A0A7G9QR21)
  guanosine(46) in tRNA + S-adenosyl-L-methionine = N(7)-methylguanosine(46) in tRNA + S-adenosyl-L-homocysteine [RHEA:42708]
